Pathway: Vancomycin resistance - Kaistella antarctica
KEGG pathway cant01502
Organism: Kaistella antarctica (Prokaryotes > Bacteria > Bacteroidota > Kaistella)
The steps and any description are KEGG's general ones. This genome's genes are matched to them by orthology.
Only part of this genome's gene assignments is listed here.
Class: Human Diseases > Drug resistance: antimicrobial

Genes:
* mraY (NCTC13489_02236): phospho-N-acetylmuramoyl-pentapeptide-transferase [K01000; EC 2.7.8.13]
* alr_1 (NCTC13489_00518): alanine racemase [K01775; EC 5.1.1.1]
* alr_2 (NCTC13489_02173): Alr-MurF fusion protein [K01798; EC 5.1.1.1, 6.3.2.10]
* ddl (NCTC13489_02643): D-alanine-D-alanine ligase [K01921; EC 6.3.2.4]
* murF (NCTC13489_00100): UDP-N-acetylmuramoyl-tripeptide--D-alanyl-D-alanine ligase [K01929; EC 6.3.2.10]
* murG (NCTC13489_02233): UDP-N-acetylglucosamine--N-acetylmuramyl-(pentapeptide) pyrophosphoryl-undecaprenol N-acetylglucosamine transferase [K02563; EC 2.4.1.227]
